Pathway: Glycosphingolipid biosynthesis - ganglio series - Rhinopithecus bieti (black snub-nosed monkey)
KEGG pathway rbb00604
Organism: Rhinopithecus bieti (black snub-nosed monkey) (Eukaryotes > Animals > Mammals > Primates)
Genes are placed on KEGG's reference pathway by orthology. The organism may not use every step.
Class: Metabolism > Glycan biosynthesis and metabolism

[Glycosphingolipid biosynthesis, ganglio series, LacCer => GT3 (module M00069, complete in this genome)]
1) Lactosylceramide => GM3. CMP-N-acetylneuraminate + Lactosylceramide <=> CMP + GM3 (R05937, EC 2.4.3.9). Catalysed by lactosylceramide alpha-2,3-sialyltransferase (sialyltransferase 9): ST3GAL5 (108518136).
2) GM3 => GD3. CMP-N-acetylneuraminate + GM3 <=> CMP + GD3 (R05940, EC 2.4.3.8). Catalysed by alpha-N-acetylneuraminate alpha-2,8-sialyltransferase (sialyltransferase 8A): ST8SIA1 (108541110).
3) GD3 => GT3. CMP-N-acetylneuraminate + GD3 <=> CMP + GT3 (R05947, EC 2.4.3.8). Catalysed by alpha-N-acetyl-neuraminate alpha-2,8-sialyltransferase (sialyltransferase 8E): ST8SIA5 (108519045); alpha-N-acetylneuraminate alpha-2,8-sialyltransferase (sialyltransferase 8A): ST8SIA1.

[Further reactions]
* Lactosylceramide => GA2. UDP-N-acetyl-D-galactosamine + Lactosylceramide <=> UDP + GA2 (R05938, EC 2.4.1.92). Catalysed by (N-Acetylneuraminyl)-galactosylglucosylceramide N-acetylgalactosaminyltransferase: B4GALNT1 (108519702).
* GA2 => Asialo-GM1. UDP-D-galactose + GA2 <=> UDP + Asialo-GM1 (R05956, EC 2.4.1.62). Catalysed by ganglioside galactosyltransferase: B3GALT4 (108540279).
* Asialo-GM1 => GM1b. CMP-N-acetylneuraminate + Asialo-GM1 <=> CMP + GM1b (R05957, EC 2.4.3.2). Catalysed by beta-galactoside alpha-2,3-sialyltransferase (sialyltransferase 4A): ST3GAL1 (108531600); beta-galactoside alpha-2,3-sialyltransferase (sialyltransferase 4B): ST3GAL2 (108527443).
* GM1b => GD1c. CMP-N-acetylneuraminate + GM1b <=> CMP + GD1c (R05958). Catalysed by alpha-N-acetyl-neuraminate alpha-2,8-sialyltransferase (sialyltransferase 8E): ST8SIA5.
* GM1b => GD1a. CMP-N-acetylneuraminate + GM1b <=> CMP + GD1a (R05959, EC 2.4.3.7). Catalysed by N-acetylgalactosaminide alpha-2,6-sialyltransferase (sialyltransferase 7C): ST6GALNAC3 (108533045); N-acetylgalactosaminide alpha-2,6-sialyltransferase (sialyltransferase 7D): ST6GALNAC4 (108542735); N-acetylgalactosaminide alpha-2,6-sialyltransferase (sialyltransferase 7E): ST6GALNAC5 (108533044); N-acetylgalactosaminide alpha-2,6-sialyltransferase (sialyltransferase 7F): ST6GALNAC6 (108542733).
* GM3 => GM2. UDP-N-acetyl-D-galactosamine + GM3 <=> UDP + GM2 (R05939, EC 2.4.1.92). Catalysed by (N-Acetylneuraminyl)-galactosylglucosylceramide N-acetylgalactosaminyltransferase: B4GALNT1.
* GM2 => GM1. UDP-D-galactose + GM2 <=> UDP + GM1 (R05941, EC 2.4.1.62). Catalysed by ganglioside galactosyltransferase: B3GALT4.
* GM1 => GD1a. CMP-N-acetylneuraminate + GM1 <=> CMP + GD1a (R05942, EC 2.4.3.2). Catalysed by beta-galactoside alpha-2,3-sialyltransferase (sialyltransferase 4A): ST3GAL1; beta-galactoside alpha-2,3-sialyltransferase (sialyltransferase 4B): ST3GAL2.
* GD1a => GT1a. CMP-N-acetylneuraminate + GD1a <=> CMP + GT1a (R05943, EC 2.4.3.-). Catalysed by alpha-N-acetyl-neuraminate alpha-2,8-sialyltransferase (sialyltransferase 8E): ST8SIA5.
* GD1a => GT1aalpha. CMP-N-acetylneuraminate + GD1a <=> CMP + GT1aalpha (R05945). Catalysed by N-acetylgalactosaminide alpha-2,6-sialyltransferase (sialyltransferase 7F): ST6GALNAC6.
* GM1 => GM2. GM1 + H2O <=> GM2 + D-Galactose (R06010, EC 3.2.1.23). Catalysed by beta-galactosidase: GLB1 (108542762).
* GM2 => GM3. GM2 + H2O <=> GM3 + N-Acetyl-D-galactosamine (R06004, EC 3.2.1.52). Catalysed by hexosaminidase: HEXB (108541144), HEXA (108544584).
* GD3 => GD2. UDP-N-acetyl-D-galactosamine + GD3 <=> UDP + GD2 (R05946, EC 2.4.1.92). Catalysed by (N-Acetylneuraminyl)-galactosylglucosylceramide N-acetylgalactosaminyltransferase: B4GALNT1.
* GD2 => GD1b. UDP-D-galactose + GD2 <=> UDP + GD1b (R05948, EC 2.4.1.62). Catalysed by ganglioside galactosyltransferase: B3GALT4.
* GD1b => GT1b. CMP-N-acetylneuraminate + GD1b <=> CMP + GT1b (R05949, EC 2.4.3.2). Catalysed by beta-galactoside alpha-2,3-sialyltransferase (sialyltransferase 4A): ST3GAL1; beta-galactoside alpha-2,3-sialyltransferase (sialyltransferase 4B): ST3GAL2.
* GT1b => GQ1b. CMP-N-acetylneuraminate + GT1b <=> CMP + GQ1b (R05950, EC 2.4.99.-). Catalysed by alpha-N-acetyl-neuraminate alpha-2,8-sialyltransferase (sialyltransferase 8E): ST8SIA5.
* GT1b => GQ1balpha. CMP-N-acetylneuraminate + GT1b <=> CMP + GQ1balpha (R05951). Catalysed by N-acetylgalactosaminide alpha-2,6-sialyltransferase (sialyltransferase 7F): ST6GALNAC6.
* GT3 => GT2. UDP-N-acetyl-D-galactosamine + GT3 <=> UDP + GT2 (R05952, EC 2.4.1.92). Catalysed by (N-Acetylneuraminyl)-galactosylglucosylceramide N-acetylgalactosaminyltransferase: B4GALNT1.
* GT2 => GT1c. UDP-D-galactose + GT2 <=> UDP + GT1c (R05953, EC 2.4.1.62). Catalysed by ganglioside galactosyltransferase: B3GALT4.

[Other genes on the map]
* SLC33A1 (108517283): MFS transporter, PAT family, solute carrier family 33 (acetyl-CoA transportor), member 1 [K03372; EC 2.3.1.-]

[Modules complete in this genome]
* Glycosphingolipid biosynthesis, ganglio series, LacCer => GT3 (M00069)
